Organism: Phainopepla nitens. Proteins placed by automatic annotation (unreviewed entries).

Member: 3-hydroxyisobutyryl-CoA hydrolase (EC 3.1.2.4). Genes: Hibch (PHANIT_R08865, A0A7L1U0U1)
  3-hydroxy-2-methylpropanoyl-CoA + H2O = 3-hydroxy-2-methylpropanoate + CoA + H(+) [RHEA:20888]

Pathway: L-valine degradation (amino-acid degradation) in Phainopepla nitens.
